Fructose and mannose metabolism in Actinomyces odontolyticus ATCC 17982
Subsystem of AGORA2 Actinomyces odontolyticus ATCC 17982, a genome-scale metabolic model of Actinomyces odontolyticus ATCC 17982, version 2.01. It holds 8 reactions and 8 genes.

1. D-Fructose 1-Phosphate D-Glyceraldehyde-3-Phosphate-Lyase, EC 4.1.2.13
   D-Fructose 1-phosphate <-> Dihydroxyacetone phosphate + D-Glyceraldehyde  (cytosol)
   Genes: 411466.7.peg.373

2. L-fucose isomerase, EC 5.3.1.25
   L-fucose <-> L-fuculose  (cytosol)
   Genes: 411466.7.peg.1082

3. Mannose-1-Phosphate Guanylyltransferase (GDP), EC 2.7.7.22
   GDP + H+ + D-Mannose 1-phosphate -> GDP-alpha-D-mannose(2-) + phosphate  (cytosol)
   Genes: 411466.7.peg.1931

4. Mannose-6-Phosphate Isomerase, EC 5.3.1.8
   D-Mannose 6-phosphate <-> D-Fructose 6-phosphate  (cytosol)
   Genes: 411466.7.peg.1744

5. L-rhamnose isomerase, EC 5.3.1.14
   L-Rhamnose <-> L-Rhamnulose  (cytosol)
   Genes: 411466.7.peg.603

6. rhamnulokinase, EC 2.7.1.5
   ATP + L-Rhamnulose -> ADP + H+ + L-Rhamnulose 1-phosphate  (cytosol)
   Genes: 411466.7.peg.1083 or 411466.7.peg.602

7. xylose isomerase, EC 5.3.1.5
   D-glucose <-> D-Fructose  (cytosol)
   Genes: 411466.7.peg.597

8. Hexokinase (D-Fructose:ATP), EC 2.7.1.1, 2.7.1.4
   ATP + D-Fructose -> ADP + D-Fructose 6-phosphate + H+  (cytosol)